MapMan bin: Cell wall organisation > cutin and suberin > cuticular lipid formation > omega-hydroxy fatty acyl dehydrogenase
Species: Aquilegia oxysepala
Database: MapMan bin assignment (PLAZA 5.0)
Identifier: 21.9.1.4
Parent bin: Cell wall organisation > cutin and suberin > cuticular lipid formation

Genes assigned to this bin (1):
- Aqoxy7G04043
